# Sme2.5_00471.1_g00002.1 targets (part 2 of 2)

Organism: Solanum melongena
Source: PlantRegMap
Method: promoter scan with the factor's binding motif, no further support

Genes with the motif in their promoter, continued:
Sme2.5_01411.1_g00007.1, Sme2.5_07267.1_g00001.1, Sme2.5_00230.1_g00017.1, Sme2.5_04612.1_g00002.1, Sme2.5_02838.1_g00003.1, Sme2.5_02119.1_g00003.1, Sme2.5_00172.1_g00005.1, Sme2.5_00298.1_g00014.1, Sme2.5_04651.1_g00007.1, Sme2.5_00571.1_g00010.1, Sme2.5_15035.1_g00002.1, Sme2.5_11815.1_g00002.1, Sme2.5_00286.1_g00010.1, Sme2.5_00382.1_g00006.1, Sme2.5_02622.1_g00004.1, Sme2.5_13842.1_g00003.1, Sme2.5_05150.1_g00001.1, Sme2.5_00860.1_g00004.1, Sme2.5_12826.1_g00002.1, Sme2.5_01057.1_g00004.1, Sme2.5_08019.1_g00001.1, Sme2.5_00620.1_g00012.1, Sme2.5_05421.1_g00003.1, Sme2.5_00345.1_g00019.1, Sme2.5_00040.1_g00011.1,
Sme2.5_04422.1_g00003.1, Sme2.5_00317.1_g00013.1, Sme2.5_02455.1_g00002.1, Sme2.5_13737.1_g00001.1, Sme2.5_17762.1_g00001.1, Sme2.5_01287.1_g00006.1, Sme2.5_01333.1_g00003.1, Sme2.5_00007.1_g00009.1, Sme2.5_00740.1_g00005.1, Sme2.5_00827.1_g00013.1, Sme2.5_03300.1_g00003.1, Sme2.5_00065.1_g00025.1, Sme2.5_04424.1_g00004.1, Sme2.5_00211.1_g00011.1, Sme2.5_06928.1_g00004.1, Sme2.5_02419.1_g00003.1, Sme2.5_00822.1_g00008.1, Sme2.5_01654.1_g00008.1, Sme2.5_02977.1_g00009.1, Sme2.5_03682.1_g00010.1, Sme2.5_17684.1_g00001.1, Sme2.5_05775.1_g00004.1, Sme2.5_03156.1_g00002.1, Sme2.5_02601.1_g00001.1, Sme2.5_05233.1_g00005.1,
Sme2.5_17023.1_g00002.1, Sme2.5_00223.1_g00012.1, Sme2.5_00706.1_g00014.1, Sme2.5_01433.1_g00004.1, Sme2.5_03117.1_g00008.1, Sme2.5_17652.1_g00001.1, Sme2.5_01657.1_g00001.1, Sme2.5_00040.1_g00021.1, Sme2.5_01182.1_g00003.1, Sme2.5_00196.1_g00001.1, Sme2.5_09885.1_g00002.1, Sme2.5_02443.1_g00004.1, Sme2.5_03069.1_g00005.1, Sme2.5_14348.1_g00001.1, Sme2.5_00140.1_g00011.1, Sme2.5_01647.1_g00002.1, Sme2.5_00013.1_g00023.1, Sme2.5_01437.1_g00004.1, Sme2.5_01294.1_g00002.1, Sme2.5_08836.1_g00001.1, Sme2.5_02217.1_g00005.1, Sme2.5_04976.1_g00002.1, Sme2.5_12951.1_g00003.1, Sme2.5_00225.1_g00034.1, Sme2.5_07437.1_g00004.1,
Sme2.5_03755.1_g00005.1, Sme2.5_03122.1_g00004.1, Sme2.5_11016.1_g00002.1, Sme2.5_00306.1_g00012.1, Sme2.5_01789.1_g00002.1, Sme2.5_05975.1_g00003.1, Sme2.5_16609.1_g00001.1, Sme2.5_05452.1_g00003.1, Sme2.5_02730.1_g00012.1, Sme2.5_08287.1_g00001.1, Sme2.5_07768.1_g00002.1, Sme2.5_00022.1_g00016.1, Sme2.5_00422.1_g00022.1, Sme2.5_04899.1_g00001.1, Sme2.5_11670.1_g00001.1, Sme2.5_06584.1_g00001.1, Sme2.5_03946.1_g00002.1, Sme2.5_13629.1_g00003.1, Sme2.5_08704.1_g00002.1, Sme2.5_08951.1_g00002.1, Sme2.5_00724.1_g00002.1, Sme2.5_02995.1_g00006.1, Sme2.5_00268.1_g00001.1, Sme2.5_02446.1_g00003.1, Sme2.5_13382.1_g00002.1,
Sme2.5_03776.1_g00003.1, Sme2.5_01166.1_g00004.1, Sme2.5_08200.1_g00003.1, Sme2.5_02020.1_g00006.1, Sme2.5_02620.1_g00002.1, Sme2.5_04592.1_g00004.1, Sme2.5_01357.1_g00002.1, Sme2.5_05386.1_g00001.1, Sme2.5_00469.1_g00011.1, Sme2.5_03692.1_g00003.1, Sme2.5_04470.1_g00002.1, Sme2.5_00001.1_g00021.1, Sme2.5_05712.1_g00002.1, Sme2.5_01949.1_g00003.1, Sme2.5_09825.1_g00003.1, Sme2.5_01702.1_g00012.1, Sme2.5_07219.1_g00002.1, Sme2.5_09878.1_g00001.1, Sme2.5_10940.1_g00001.1, Sme2.5_01614.1_g00009.1, Sme2.5_00024.1_g00017.1, Sme2.5_06434.1_g00003.1, Sme2.5_10715.1_g00002.1, Sme2.5_05396.1_g00005.1, Sme2.5_00914.1_g00011.1,
Sme2.5_00148.1_g00007.1, Sme2.5_02651.1_g00008.1, Sme2.5_02435.1_g00006.1, Sme2.5_03772.1_g00009.1, Sme2.5_02195.1_g00006.1, Sme2.5_07395.1_g00002.1, Sme2.5_00317.1_g00010.1, Sme2.5_00816.1_g00009.1, Sme2.5_21821.1_g00001.1, Sme2.5_04764.1_g00001.1, Sme2.5_03355.1_g00005.1, Sme2.5_06914.1_g00001.1, Sme2.5_12190.1_g00002.1, Sme2.5_00179.1_g00012.1, Sme2.5_03714.1_g00001.1, Sme2.5_13896.1_g00001.1, Sme2.5_00225.1_g00005.1, Sme2.5_06008.1_g00004.1, Sme2.5_15941.1_g00001.1, Sme2.5_00472.1_g00017.1, Sme2.5_02855.1_g00004.1, Sme2.5_01469.1_g00003.1, Sme2.5_12551.1_g00002.1, Sme2.5_10835.1_g00001.1, Sme2.5_00623.1_g00015.1,
Sme2.5_00043.1_g00018.1, Sme2.5_03602.1_g00002.1, Sme2.5_00001.1_g00007.1, Sme2.5_02354.1_g00008.1, Sme2.5_04547.1_g00002.1, Sme2.5_03252.1_g00010.1, Sme2.5_01123.1_g00005.1, Sme2.5_02400.1_g00007.1, Sme2.5_00171.1_g00005.1, Sme2.5_02071.1_g00011.1, Sme2.5_01651.1_g00002.1, Sme2.5_00448.1_g00006.1, Sme2.5_00550.1_g00023.1, Sme2.5_00179.1_g00029.1, Sme2.5_00078.1_g00007.1, Sme2.5_01053.1_g00008.1, Sme2.5_00846.1_g00004.1, Sme2.5_08690.1_g00004.1, Sme2.5_01966.1_g00001.1, Sme2.5_03814.1_g00002.1, Sme2.5_01145.1_g00006.1, Sme2.5_01535.1_g00013.1, Sme2.5_05398.1_g00007.1, Sme2.5_03156.1_g00003.1, Sme2.5_06412.1_g00002.1,
Sme2.5_01191.1_g00008.1, Sme2.5_06966.1_g00002.1, Sme2.5_01150.1_g00006.1, Sme2.5_02994.1_g00012.1, Sme2.5_00657.1_g00003.1, Sme2.5_02938.1_g00003.1, Sme2.5_02932.1_g00007.1, Sme2.5_01294.1_g00003.1, Sme2.5_01928.1_g00009.1, Sme2.5_07025.1_g00003.1, Sme2.5_01725.1_g00004.1, Sme2.5_01175.1_g00004.1, Sme2.5_04364.1_g00001.1, Sme2.5_02842.1_g00005.1, Sme2.5_00242.1_g00007.1, Sme2.5_00171.1_g00003.1, Sme2.5_00238.1_g00012.1, Sme2.5_04916.1_g00001.1, Sme2.5_03786.1_g00005.1, Sme2.5_09416.1_g00004.1, Sme2.5_01685.1_g00012.1, Sme2.5_07173.1_g00001.1, Sme2.5_01689.1_g00003.1, Sme2.5_00273.1_g00014.1, Sme2.5_03933.1_g00005.1,
Sme2.5_02951.1_g00002.1, Sme2.5_00058.1_g00019.1, Sme2.5_00433.1_g00022.1, Sme2.5_00307.1_g00007.1, Sme2.5_08689.1_g00004.1, Sme2.5_03489.1_g00013.1, Sme2.5_01015.1_g00009.1, Sme2.5_00406.1_g00002.1, Sme2.5_05276.1_g00005.1, Sme2.5_05393.1_g00004.1, Sme2.5_01584.1_g00001.1, Sme2.5_07802.1_g00005.1, Sme2.5_01110.1_g00014.1, Sme2.5_12070.1_g00006.1, Sme2.5_01642.1_g00004.1, Sme2.5_06052.1_g00003.1, Sme2.5_02424.1_g00005.1, Sme2.5_01706.1_g00006.1, Sme2.5_01865.1_g00004.1, Sme2.5_00232.1_g00018.1, Sme2.5_09143.1_g00004.1, Sme2.5_08796.1_g00002.1, Sme2.5_04733.1_g00004.1, Sme2.5_00860.1_g00003.1, Sme2.5_04802.1_g00001.1,
Sme2.5_09989.1_g00003.1, Sme2.5_00896.1_g00014.1, Sme2.5_02477.1_g00007.1, Sme2.5_01445.1_g00010.1, Sme2.5_00842.1_g00013.1, Sme2.5_03479.1_g00006.1, Sme2.5_00239.1_g00015.1, Sme2.5_03926.1_g00001.1, Sme2.5_00499.1_g00003.1, Sme2.5_06783.1_g00002.1, Sme2.5_01116.1_g00009.1, Sme2.5_04709.1_g00007.1, Sme2.5_05794.1_g00002.1, Sme2.5_01731.1_g00002.1, Sme2.5_04240.1_g00004.1, Sme2.5_01735.1_g00014.1, Sme2.5_03529.1_g00011.1, Sme2.5_02308.1_g00004.1, Sme2.5_12507.1_g00002.1, Sme2.5_01105.1_g00009.1, Sme2.5_06715.1_g00005.1, Sme2.5_07319.1_g00003.1, Sme2.5_00965.1_g00003.1, Sme2.5_01175.1_g00016.1, Sme2.5_05629.1_g00002.1,
Sme2.5_13041.1_g00002.1, Sme2.5_01087.1_g00005.1, Sme2.5_05168.1_g00008.1, Sme2.5_11739.1_g00001.1, Sme2.5_00671.1_g00012.1, Sme2.5_00398.1_g00021.1, Sme2.5_05341.1_g00002.1, Sme2.5_15292.1_g00004.1, Sme2.5_12590.1_g00002.1, Sme2.5_01578.1_g00007.1, Sme2.5_03997.1_g00003.1, Sme2.5_00606.1_g00014.1, Sme2.5_00015.1_g00017.1, Sme2.5_00383.1_g00009.1, Sme2.5_08913.1_g00002.1, Sme2.5_03336.1_g00009.1, Sme2.5_09114.1_g00003.1, Sme2.5_11568.1_g00001.1, Sme2.5_13418.1_g00001.1, Sme2.5_04378.1_g00002.1, Sme2.5_07711.1_g00001.1, Sme2.5_00531.1_g00018.1, Sme2.5_02929.1_g00005.1, Sme2.5_07789.1_g00004.1, Sme2.5_01980.1_g00013.1,
Sme2.5_07597.1_g00002.1, Sme2.5_06620.1_g00001.1, Sme2.5_02932.1_g00008.1, Sme2.5_06784.1_g00002.1, Sme2.5_10920.1_g00002.1, Sme2.5_01164.1_g00005.1, Sme2.5_09987.1_g00001.1, Sme2.5_00282.1_g00016.1, Sme2.5_00463.1_g00001.1, Sme2.5_06463.1_g00003.1, Sme2.5_00024.1_g00023.1, Sme2.5_00736.1_g00013.1, Sme2.5_01632.1_g00006.1, Sme2.5_00378.1_g00025.1, Sme2.5_03505.1_g00005.1, Sme2.5_16042.1_g00001.1, Sme2.5_00341.1_g00006.1, Sme2.5_02238.1_g00002.1, Sme2.5_13153.1_g00001.1, Sme2.5_02033.1_g00006.1, Sme2.5_05975.1_g00001.1, Sme2.5_00622.1_g00031.1, Sme2.5_05364.1_g00003.1, Sme2.5_06514.1_g00004.1, Sme2.5_08297.1_g00001.1,
Sme2.5_13873.1_g00001.1, Sme2.5_13628.1_g00001.1, Sme2.5_16239.1_g00002.1, Sme2.5_03504.1_g00007.1, Sme2.5_02599.1_g00003.1, Sme2.5_00934.1_g00001.1, Sme2.5_02841.1_g00002.1, Sme2.5_03352.1_g00002.1, Sme2.5_16222.1_g00002.1, Sme2.5_00165.1_g00004.1, Sme2.5_01380.1_g00006.1, Sme2.5_00013.1_g00011.1, Sme2.5_00906.1_g00004.1, Sme2.5_04208.1_g00006.1, Sme2.5_01868.1_g00008.1, Sme2.5_03075.1_g00011.1, Sme2.5_00591.1_g00006.1, Sme2.5_04425.1_g00004.1, Sme2.5_09480.1_g00001.1, Sme2.5_03651.1_g00004.1, Sme2.5_25306.1_g00001.1, Sme2.5_09744.1_g00003.1, Sme2.5_01333.1_g00014.1, Sme2.5_12366.1_g00003.1, Sme2.5_02299.1_g00005.1,
Sme2.5_01944.1_g00004.1, Sme2.5_06379.1_g00003.1, Sme2.5_06060.1_g00003.1, Sme2.5_00085.1_g00019.1, Sme2.5_02098.1_g00003.1, Sme2.5_12095.1_g00002.1, Sme2.5_00235.1_g00014.1, Sme2.5_04089.1_g00003.1, Sme2.5_00229.1_g00016.1, Sme2.5_27926.1_g00001.1, Sme2.5_01029.1_g00002.1, Sme2.5_00350.1_g00010.1, Sme2.5_07408.1_g00004.1, Sme2.5_04994.1_g00001.1, Sme2.5_31261.1_g00001.1, Sme2.5_00461.1_g00009.1, Sme2.5_15678.1_g00001.1, Sme2.5_03142.1_g00007.1, Sme2.5_09848.1_g00001.1, Sme2.5_03579.1_g00004.1, Sme2.5_00484.1_g00001.1, Sme2.5_05401.1_g00007.1, Sme2.5_09228.1_g00003.1, Sme2.5_05247.1_g00011.1, Sme2.5_01723.1_g00006.1,
Sme2.5_03274.1_g00006.1, Sme2.5_13964.1_g00002.1, Sme2.5_03998.1_g00003.1, Sme2.5_09935.1_g00001.1, Sme2.5_04680.1_g00004.1, Sme2.5_09319.1_g00001.1, Sme2.5_00072.1_g00020.1, Sme2.5_07124.1_g00003.1, Sme2.5_15265.1_g00001.1, Sme2.5_01611.1_g00009.1, Sme2.5_03489.1_g00010.1, Sme2.5_06739.1_g00003.1, Sme2.5_00971.1_g00003.1, Sme2.5_22847.1_g00002.1, Sme2.5_00146.1_g00023.1, Sme2.5_01578.1_g00003.1, Sme2.5_00858.1_g00004.1, Sme2.5_03465.1_g00010.1, Sme2.5_02194.1_g00013.1, Sme2.5_02003.1_g00002.1, Sme2.5_05209.1_g00004.1, Sme2.5_11628.1_g00002.1, Sme2.5_07643.1_g00002.1, Sme2.5_00735.1_g00004.1, Sme2.5_21670.1_g00001.1,
Sme2.5_00406.1_g00001.1, Sme2.5_14659.1_g00002.1, Sme2.5_01603.1_g00002.1, Sme2.5_09378.1_g00003.1, Sme2.5_01323.1_g00009.1, Sme2.5_00516.1_g00008.1, Sme2.5_10794.1_g00001.1, Sme2.5_16131.1_g00001.1, Sme2.5_03187.1_g00005.1, Sme2.5_03292.1_g00005.1, Sme2.5_00433.1_g00012.1, Sme2.5_07730.1_g00003.1, Sme2.5_08494.1_g00001.1, Sme2.5_10985.1_g00001.1, Sme2.5_00264.1_g00006.1, Sme2.5_03615.1_g00006.1, Sme2.5_15915.1_g00001.1, Sme2.5_03911.1_g00005.1, Sme2.5_02389.1_g00012.1, Sme2.5_00144.1_g00002.1, Sme2.5_05367.1_g00002.1, Sme2.5_01209.1_g00010.1, Sme2.5_01379.1_g00005.1, Sme2.5_00078.1_g00010.1, Sme2.5_01767.1_g00011.1,
Sme2.5_04361.1_g00001.1, Sme2.5_01907.1_g00017.1, Sme2.5_00996.1_g00016.1, Sme2.5_16290.1_g00002.1, Sme2.5_16774.1_g00002.1, Sme2.5_03808.1_g00003.1, Sme2.5_03019.1_g00003.1, Sme2.5_19704.1_g00001.1, Sme2.5_00836.1_g00002.1, Sme2.5_00017.1_g00048.1, Sme2.5_00420.1_g00007.1, Sme2.5_02668.1_g00005.1, Sme2.5_12913.1_g00001.1, Sme2.5_03113.1_g00008.1, Sme2.5_08459.1_g00003.1, Sme2.5_01733.1_g00009.1, Sme2.5_00222.1_g00022.1, Sme2.5_01208.1_g00007.1, Sme2.5_00442.1_g00008.1, Sme2.5_13272.1_g00003.1, Sme2.5_00411.1_g00009.1, Sme2.5_00837.1_g00004.1, Sme2.5_01664.1_g00001.1, Sme2.5_02118.1_g00016.1, Sme2.5_00103.1_g00006.1,
Sme2.5_00909.1_g00003.1, Sme2.5_09141.1_g00001.1, Sme2.5_01713.1_g00010.1, Sme2.5_08219.1_g00002.1, Sme2.5_02785.1_g00004.1, Sme2.5_03925.1_g00003.1, Sme2.5_10703.1_g00001.1, Sme2.5_00733.1_g00018.1, Sme2.5_01220.1_g00007.1, Sme2.5_01050.1_g00005.1, Sme2.5_01994.1_g00002.1, Sme2.5_05391.1_g00003.1, Sme2.5_00236.1_g00020.1, Sme2.5_05076.1_g00005.1, Sme2.5_00931.1_g00014.1, Sme2.5_00185.1_g00003.1, Sme2.5_03136.1_g00004.1, Sme2.5_00527.1_g00011.1, Sme2.5_21480.1_g00001.1, Sme2.5_02330.1_g00004.1, Sme2.5_13715.1_g00002.1, Sme2.5_00342.1_g00005.1, Sme2.5_00779.1_g00008.1, Sme2.5_06027.1_g00001.1, Sme2.5_00488.1_g00026.1,
Sme2.5_13527.1_g00001.1, Sme2.5_02756.1_g00007.1, Sme2.5_01783.1_g00012.1, Sme2.5_11949.1_g00001.1, Sme2.5_01497.1_g00006.1, Sme2.5_02443.1_g00005.1, Sme2.5_00239.1_g00005.1, Sme2.5_14960.1_g00001.1, Sme2.5_00194.1_g00003.1, Sme2.5_02874.1_g00009.1, Sme2.5_19853.1_g00001.1, Sme2.5_00164.1_g00006.1, Sme2.5_00207.1_g00013.1, Sme2.5_03403.1_g00003.1, Sme2.5_06023.1_g00004.1, Sme2.5_00123.1_g00006.1, Sme2.5_05692.1_g00001.1, Sme2.5_04224.1_g00008.1, Sme2.5_13708.1_g00001.1, Sme2.5_13686.1_g00001.1, Sme2.5_04327.1_g00003.1, Sme2.5_22033.1_g00001.1, Sme2.5_01493.1_g00007.1, Sme2.5_07619.1_g00001.1, Sme2.5_09641.1_g00004.1,
Sme2.5_21786.1_g00002.1, Sme2.5_01505.1_g00006.1, Sme2.5_05633.1_g00002.1, Sme2.5_05921.1_g00003.1, Sme2.5_10059.1_g00003.1, Sme2.5_03408.1_g00005.1, Sme2.5_08809.1_g00005.1, Sme2.5_01196.1_g00005.1, Sme2.5_01408.1_g00001.1, Sme2.5_01213.1_g00004.1, Sme2.5_10767.1_g00003.1, Sme2.5_02747.1_g00002.1, Sme2.5_03112.1_g00004.1, Sme2.5_04861.1_g00003.1, Sme2.5_03644.1_g00009.1, Sme2.5_11129.1_g00003.1, Sme2.5_04763.1_g00003.1, Sme2.5_03126.1_g00013.1, Sme2.5_03701.1_g00001.1, Sme2.5_02144.1_g00005.1, Sme2.5_09746.1_g00003.1, Sme2.5_08135.1_g00001.1, Sme2.5_09480.1_g00002.1, Sme2.5_05906.1_g00001.1, Sme2.5_00439.1_g00004.1,
Sme2.5_03807.1_g00001.1, Sme2.5_02072.1_g00008.1, Sme2.5_00193.1_g00015.1, Sme2.5_00671.1_g00007.1, Sme2.5_03583.1_g00003.1, Sme2.5_23182.1_g00001.1, Sme2.5_04552.1_g00005.1, Sme2.5_00479.1_g00002.1, Sme2.5_00474.1_g00003.1, Sme2.5_13104.1_g00001.1, Sme2.5_04312.1_g00002.1, Sme2.5_11127.1_g00002.1, Sme2.5_05030.1_g00005.1, Sme2.5_00508.1_g00012.1, Sme2.5_01597.1_g00005.1, Sme2.5_00935.1_g00017.1, Sme2.5_13108.1_g00002.1, Sme2.5_12214.1_g00002.1, Sme2.5_11202.1_g00003.1, Sme2.5_03676.1_g00009.1, Sme2.5_00446.1_g00021.1, Sme2.5_08994.1_g00001.1, Sme2.5_07563.1_g00005.1, Sme2.5_05106.1_g00003.1, Sme2.5_04102.1_g00016.1,
Sme2.5_06766.1_g00002.1, Sme2.5_00336.1_g00016.1, Sme2.5_03539.1_g00005.1, Sme2.5_19725.1_g00001.1, Sme2.5_00225.1_g00039.1, Sme2.5_10812.1_g00004.1, Sme2.5_03540.1_g00002.1, Sme2.5_00969.1_g00001.1, Sme2.5_00914.1_g00012.1, Sme2.5_11569.1_g00001.1, Sme2.5_00159.1_g00006.1, Sme2.5_02054.1_g00006.1, Sme2.5_04442.1_g00003.1, Sme2.5_00289.1_g00003.1, Sme2.5_01586.1_g00003.1, Sme2.5_02973.1_g00009.1, Sme2.5_01068.1_g00005.1, Sme2.5_02582.1_g00010.1, Sme2.5_02321.1_g00002.1, Sme2.5_11453.1_g00002.1, Sme2.5_03555.1_g00001.1, Sme2.5_03826.1_g00001.1, Sme2.5_01570.1_g00007.1, Sme2.5_03569.1_g00002.1, Sme2.5_00540.1_g00006.1,
Sme2.5_08887.1_g00002.1, Sme2.5_00434.1_g00022.1, Sme2.5_02062.1_g00003.1, Sme2.5_20739.1_g00001.1, Sme2.5_04810.1_g00006.1, Sme2.5_04990.1_g00003.1, Sme2.5_08108.1_g00001.1, Sme2.5_00842.1_g00004.1, Sme2.5_00803.1_g00007.1, Sme2.5_02777.1_g00008.1, Sme2.5_01754.1_g00006.1, Sme2.5_00514.1_g00018.1, Sme2.5_20304.1_g00002.1, Sme2.5_13259.1_g00001.1, Sme2.5_02666.1_g00007.1, Sme2.5_01625.1_g00012.1, Sme2.5_00276.1_g00007.1, Sme2.5_02317.1_g00002.1, Sme2.5_01607.1_g00001.1, Sme2.5_02490.1_g00009.1, Sme2.5_09948.1_g00002.1, Sme2.5_02060.1_g00006.1, Sme2.5_02401.1_g00006.1, Sme2.5_04477.1_g00006.1, Sme2.5_01132.1_g00004.1,
Sme2.5_00179.1_g00017.1, Sme2.5_00498.1_g00003.1, Sme2.5_05137.1_g00004.1, Sme2.5_18695.1_g00001.1, Sme2.5_02959.1_g00002.1, Sme2.5_07775.1_g00002.1, Sme2.5_09227.1_g00004.1, Sme2.5_03402.1_g00003.1, Sme2.5_01077.1_g00008.1, Sme2.5_06456.1_g00004.1, Sme2.5_02000.1_g00017.1, Sme2.5_01182.1_g00007.1, Sme2.5_02194.1_g00009.1, Sme2.5_01044.1_g00007.1, Sme2.5_04157.1_g00007.1, Sme2.5_05238.1_g00003.1, Sme2.5_21447.1_g00001.1, Sme2.5_00536.1_g00014.1, Sme2.5_01362.1_g00007.1, Sme2.5_00114.1_g00025.1, Sme2.5_08185.1_g00002.1, Sme2.5_05385.1_g00006.1, Sme2.5_02258.1_g00005.1, Sme2.5_07693.1_g00003.1, Sme2.5_08680.1_g00003.1,
Sme2.5_19863.1_g00001.1, Sme2.5_06727.1_g00004.1, Sme2.5_00024.1_g00016.1, Sme2.5_00298.1_g00013.1, Sme2.5_00010.1_g00014.1, Sme2.5_15567.1_g00001.1, Sme2.5_12879.1_g00002.1, Sme2.5_02288.1_g00005.1, Sme2.5_15919.1_g00002.1, Sme2.5_04637.1_g00002.1, Sme2.5_02244.1_g00008.1, Sme2.5_04611.1_g00004.1, Sme2.5_04831.1_g00002.1, Sme2.5_09227.1_g00005.1, Sme2.5_00553.1_g00003.1, Sme2.5_00793.1_g00004.1, Sme2.5_02635.1_g00004.1, Sme2.5_07122.1_g00001.1, Sme2.5_00090.1_g00022.1, Sme2.5_06343.1_g00002.1, Sme2.5_25064.1_g00001.1, Sme2.5_01131.1_g00001.1, Sme2.5_16528.1_g00001.1, Sme2.5_10742.1_g00003.1, Sme2.5_06507.1_g00004.1,
Sme2.5_00720.1_g00013.1, Sme2.5_00859.1_g00010.1, Sme2.5_00045.1_g00010.1, Sme2.5_01971.1_g00011.1, Sme2.5_16172.1_g00001.1, Sme2.5_17599.1_g00001.1, Sme2.5_02557.1_g00015.1, Sme2.5_13422.1_g00004.1, Sme2.5_00012.1_g00021.1, Sme2.5_05210.1_g00002.1, Sme2.5_00752.1_g00002.1, Sme2.5_02829.1_g00004.1, Sme2.5_01612.1_g00004.1, Sme2.5_03475.1_g00010.1, Sme2.5_02781.1_g00003.1, Sme2.5_02825.1_g00003.1, Sme2.5_03052.1_g00004.1, Sme2.5_00583.1_g00003.1, Sme2.5_00154.1_g00013.1, Sme2.5_01968.1_g00003.1, Sme2.5_02846.1_g00006.1, Sme2.5_02328.1_g00004.1, Sme2.5_19683.1_g00001.1, Sme2.5_02386.1_g00005.1, Sme2.5_07454.1_g00002.1,
Sme2.5_04578.1_g00003.1, Sme2.5_24448.1_g00001.1, Sme2.5_03985.1_g00004.1, Sme2.5_01344.1_g00001.1, Sme2.5_05711.1_g00001.1, Sme2.5_02403.1_g00004.1, Sme2.5_15340.1_g00001.1, Sme2.5_24753.1_g00001.1, Sme2.5_05662.1_g00002.1, Sme2.5_00488.1_g00020.1, Sme2.5_11028.1_g00003.1, Sme2.5_00142.1_g00010.1, Sme2.5_01102.1_g00003.1, Sme2.5_11045.1_g00002.1, Sme2.5_00457.1_g00004.1, Sme2.5_03226.1_g00006.1, Sme2.5_08000.1_g00006.1
